Lipopolysaccharide biosynthesis - Algimonas porphyrae
KEGG pathway apop00540
Organism: Algimonas porphyrae (Prokaryotes > Bacteria > Alphaproteobacteria > Algimonas)
The steps and any description are KEGG's general ones. This genome's genes are matched to them by orthology.
Only part of this genome's gene assignments is listed here.
Class: Metabolism > Glycan biosynthesis and metabolism

[KDO2-lipid A biosynthesis, Raetz pathway, LpxL-LpxM type (module M00060, partly present)]
Step 1: UDP-N-acetyl-alpha-D-glucosamine => UDP-3-O-(3-hydroxytetradecanoyl)-N-acetylglucosamine. (3R)-3-Hydroxytetradecanoyl-[acyl-carrier protein] + UDP-N-acetyl-alpha-D-glucosamine <=> Acyl-carrier protein + UDP-3-O-(3-hydroxytetradecanoyl)-N-acetylglucosamine (R04567, EC 2.3.1.129). Catalysed by UDP-N-acetylglucosamine acyltransferase: lpxA (AB6B39_10190).
Step 2: UDP-3-O-(3-hydroxytetradecanoyl)-N-acetylglucosamine => UDP-3-O-(3-hydroxytetradecanoyl)-D-glucosamine. UDP-3-O-(3-hydroxytetradecanoyl)-N-acetylglucosamine + H2O <=> UDP-3-O-(3-hydroxytetradecanoyl)-D-glucosamine + Acetate (R04587, EC 3.5.1.108). Catalysed by UDP-3-O-[3-hydroxymyristoyl] N-acetylglucosamine deacetylase: lpxC (AB6B39_10575).
Step 3: UDP-3-O-(3-hydroxytetradecanoyl)-D-glucosamine => UDP-2,3-bis(3-hydroxytetradecanoyl)glucosamine. UDP-3-O-(3-hydroxytetradecanoyl)-D-glucosamine + (3R)-3-Hydroxytetradecanoyl-[acyl-carrier protein] <=> UDP-2,3-bis(3-hydroxytetradecanoyl)glucosamine + Acyl-carrier protein (R04550, EC 2.3.1.191). Catalysed by UDP-3-O-[3-hydroxymyristoyl] glucosamine N-acyltransferase: AB6B39_10200.
Step 4: UDP-2,3-bis(3-hydroxytetradecanoyl)glucosamine => Lipid X. Reaction R04549.
Step 5: UDP-2,3-bis(3-hydroxytetradecanoyl)glucosamine + Lipid X => Lipid A disaccharide. UDP-2,3-bis(3-hydroxytetradecanoyl)glucosamine + Lipid X <=> UDP + Lipid A disaccharide (R04606, EC 2.4.1.182). Catalysed by lipid-A-disaccharide synthase: lpxB (AB6B39_10180).
Step 6: Lipid A disaccharide => 2,3,2'3'-Tetrakis(3-hydroxytetradecanoyl)-D-glucosaminyl-1,6-beta-D-glucosamine 1,4'-bisphosphate. ATP + Lipid A disaccharide <=> ADP + 2,3,2'3'-Tetrakis(3-hydroxytetradecanoyl)-D-glucosaminyl-1,6-beta-D-glucosamine 1,4'-bisphosphate (R04657, EC 2.7.1.130). Catalysed by tetraacyldisaccharide 4'-kinase: lpxK (AB6B39_06255).
Step 7: 2,3,2'3'-Tetrakis(3-hydroxytetradecanoyl)-D-glucosaminyl-1,6-beta-D-glucosamine 1,4'-bisphosphate => 3-Deoxy-D-manno-octulosonyl-lipid IV(A). Reaction R04658.
Step 8: 3-Deoxy-D-manno-octulosonyl-lipid IV(A) => KDO2-lipid IVA. Reaction R05074.
Step 9: KDO2-lipid IVA => Lauroyl-KDO2-lipid IV(A). Reaction R05146.
Step 10: Lauroyl-KDO2-lipid IV(A) => KDO2-lipid A. Reaction R05075.
